Glutathione biosynthesis in Fusarium duplospermum

Class: Sulfur metabolism. Proteins placed by automatic annotation (unreviewed entries).

Sub-pathway: glutathione from L-cysteine and L-glutamate
Step 1 of 2: glutamate--cysteine ligase (EC 6.3.2.2). Genes: CEP54_001626 (A0A428R040)
  L-cysteine + L-glutamate + ATP = gamma-L-glutamyl-L-cysteine + ADP + phosphate + H(+) [RHEA:13285]
Step 2 of 2: glutathione synthase (EC 6.3.2.3). Genes: CEP54_004160 (A0A428QK83)
  gamma-L-glutamyl-L-cysteine + glycine + ATP = glutathione + ADP + phosphate + H(+) [RHEA:13557]

Not placed at a step:
Other members. Genes: CEP54_007001 (A0A428Q453)
